EMBL GEMs Viridibacillus arvi DSM 16317: Fructose and mannose metabolism
Organism: Viridibacillus arvi DSM 16317
3 reactions and 2 genes.
The model file names no subsystems; reactions are grouped by the subsystem or pathway that their identifiers have in BiGG, VMH, KEGG or MetaCyc, so a group may be only a fragment of its pathway.

- D-Fructose 1-phosphate ⇌ Dihydroxyacetone phosphate + D-Glyceraldehyde in the cytosol. D Fructose 1 phosphate D glyceraldehyde 3 phosphate lyase (EC 4.1.2.13), encoded by AMD00_RS15540.
- H+ [extracellular space] + L-Rhamnose [extracellular space] → H+ [cytosol] + L-Rhamnose [cytosol]. L-rhamnose transport via proton symport, no gene assigned.
- NAD+ + D-Sorbitol → D-Fructose + H+ + NADH in the cytosol. D sorbitol dehydrogenase  D fructose producing (EC 1.1.1.15), encoded by AMD00_RS00260.

Genes: AMD00_RS15540, AMD00_RS00260